Clusters of the STRING functional association network
Organism: Citrus x clementina
Each line gives the genes, then the name.

V4RUA3_9ROSI, V4S7Z6_9ROSI, V4SAE0_9ROSI, V4SQN6_9ROSI, V4SVU0_9ROSI, V4SZ80_9ROSI, V4SZ97_9ROSI, V4T1V7_9ROSI, V4T226_9ROSI, V4T2J9_9ROSI, V4T5W5_9ROSI, V4T9V5_9ROSI, V4TCT2_9ROSI, V4TEW3_9ROSI, V4TFN0_9ROSI, V4TGF5_9ROSI, V4TRP5_9ROSI, V4TV43_9ROSI, V4TWP0_9ROSI, V4TWP7_9ROSI, V4U0S6_9ROSI, V4U1F7_9ROSI, V4U595_9ROSI, V4UFC8_9ROSI, V4UFL7_9ROSI, V4UJR5_9ROSI, V4UKU9_9ROSI, V4UT06_9ROSI, V4VHG6_9ROSI, V4WI86_9ROSI -> Starch biosynthetic process, and Glycogen catabolic process
V4RHQ9_9ROSI, V4RIW4_9ROSI, V4RYA8_9ROSI, V4SMB0_9ROSI, V4STJ4_9ROSI, V4T002_9ROSI, V4T029_9ROSI, V4T1X0_9ROSI, V4T507_9ROSI, V4T7N6_9ROSI, V4TBU3_9ROSI, V4TN72_9ROSI, V4TS72_9ROSI, V4TX19_9ROSI, V4U2B1_9ROSI, V4UBH0_9ROSI, V4VT15_9ROSI -> Recycling of eIF2:GDP, and Response to benomyl
V4RUA3_9ROSI, V4S7Z6_9ROSI, V4SAE0_9ROSI, V4SQN6_9ROSI, V4SVU0_9ROSI, V4T1V7_9ROSI, V4T226_9ROSI, V4T2J9_9ROSI, V4T5W5_9ROSI, V4TEW3_9ROSI, V4TFN0_9ROSI, V4TGF5_9ROSI, V4TV43_9ROSI, V4TWP0_9ROSI, V4TWP7_9ROSI, V4U0S6_9ROSI, V4U1F7_9ROSI, V4U595_9ROSI, V4UFC8_9ROSI, V4UJR5_9ROSI, V4UKU9_9ROSI, V4UT06_9ROSI -> Alpha amylase, catalytic domain, and Starch synthase catalytic domain
V4RUA3_9ROSI, V4SAE0_9ROSI, V4SVU0_9ROSI, V4T226_9ROSI, V4T2J9_9ROSI, V4TEW3_9ROSI, V4TFN0_9ROSI, V4TV43_9ROSI, V4U0S6_9ROSI, V4UT06_9ROSI -> Alpha amylase, catalytic domain, and 4-alpha-glucanotransferase
V4RUA3_9ROSI, V4SVU0_9ROSI, V4TEW3_9ROSI, V4U0S6_9ROSI, V4UT06_9ROSI -> Alpha amylase, catalytic domain, and 4-alpha-glucanotransferase
V4SAE0_9ROSI, V4T226_9ROSI, V4T2J9_9ROSI, V4TFN0_9ROSI, V4TV43_9ROSI -> Glycogen debranching enzyme GlgX/isoamylase, N-terminal Early set domain, and Maltose metabolic process
V4RHQ9_9ROSI, V4RIW4_9ROSI, V4RYA8_9ROSI, V4SMB0_9ROSI, V4STJ4_9ROSI, V4T029_9ROSI, V4T1X0_9ROSI, V4T507_9ROSI, V4TBU3_9ROSI, V4TN72_9ROSI, V4UBH0_9ROSI -> Recycling of eIF2:GDP
V4TGF5_9ROSI, V4TWP0_9ROSI, V4U1F7_9ROSI, V4U595_9ROSI, V4UFC8_9ROSI, V4UJR5_9ROSI -> Starch biosynthesis
V4SZ97_9ROSI, V4TCT2_9ROSI, V4TRP5_9ROSI, V4UFL7_9ROSI, V4VHG6_9ROSI, V4WI86_9ROSI -> Mixed, incl. Isoamylase complex, and Glycogen catabolic process
V4RYA8_9ROSI, V4SMB0_9ROSI, V4T029_9ROSI, V4T507_9ROSI, V4TBU3_9ROSI, V4UBH0_9ROSI -> Recycling of eIF2:GDP
V4RJG6_9ROSI, V4S703_9ROSI, V4S7V5_9ROSI, V4SBH8_9ROSI, V4SEG7_9ROSI, V4SL72_9ROSI, V4SQH3_9ROSI, V4STT9_9ROSI, V4T2D0_9ROSI, V4T740_9ROSI, V4T8Y1_9ROSI, V4TDN2_9ROSI, V4TJB8_9ROSI, V4TMV7_9ROSI, V4TQ73_9ROSI, V4TQP4_9ROSI, V4TRI9_9ROSI, V4TSV4_9ROSI, V4TTF0_9ROSI, V4TVW5_9ROSI, V4TZ63_9ROSI, V4U226_9ROSI, V4U4T5_9ROSI, V4U4X7_9ROSI, V4U616_9ROSI, V4U6U3_9ROSI, V4U800_9ROSI, V4UF74_9ROSI, V4UGB2_9ROSI, V4UP65_9ROSI, V4UPX5_9ROSI, V4UQV8_9ROSI, V4VCH7_9ROSI, V4VLG6_9ROSI, V4VQK4_9ROSI, V4W951_9ROSI, V4W976_9ROSI, V4WHF8_9ROSI -> Disaccharide biosynthetic process, and Trehalase
V4S7V5_9ROSI, V4SBH8_9ROSI, V4SL72_9ROSI, V4T740_9ROSI, V4T8Y1_9ROSI, V4TJB8_9ROSI, V4TMV7_9ROSI, V4TQ73_9ROSI, V4TRI9_9ROSI, V4U226_9ROSI, V4U616_9ROSI, V4U800_9ROSI, V4UQV8_9ROSI, V4VCH7_9ROSI, V4VLG6_9ROSI, V4W951_9ROSI -> Trehalose-phosphatase
V4S7V5_9ROSI, V4SBH8_9ROSI, V4SL72_9ROSI, V4T8Y1_9ROSI, V4TJB8_9ROSI, V4TQ73_9ROSI, V4TRI9_9ROSI, V4U800_9ROSI, V4VCH7_9ROSI, V4W951_9ROSI -> Trehalose-phosphatase, and Trehalase
V4SBH8_9ROSI, V4TRI9_9ROSI, V4U800_9ROSI, V4VCH7_9ROSI, V4W951_9ROSI -> Trehalase, and Trehalose-phosphatase
V4RJG6_9ROSI, V4S703_9ROSI, V4STT9_9ROSI, V4T2D0_9ROSI, V4TDN2_9ROSI, V4TQP4_9ROSI, V4TSV4_9ROSI, V4TTF0_9ROSI, V4TVW5_9ROSI, V4TZ63_9ROSI, V4U4X7_9ROSI, V4U6U3_9ROSI, V4UGB2_9ROSI, V4UP65_9ROSI, V4UPX5_9ROSI, V4VQK4_9ROSI, V4WHF8_9ROSI -> Sucrose synthase, and Plant galacturonosyltransferase GAUT
V4RJG6_9ROSI, V4S703_9ROSI, V4T2D0_9ROSI, V4TSV4_9ROSI, V4TTF0_9ROSI, V4TVW5_9ROSI, V4TZ63_9ROSI, V4U6U3_9ROSI, V4UP65_9ROSI, V4UPX5_9ROSI, V4VQK4_9ROSI, V4WHF8_9ROSI -> Sucrose synthase, and Sucrose-phosphatase, C-terminal
V4RJG6_9ROSI, V4S703_9ROSI, V4TVW5_9ROSI, V4TZ63_9ROSI, V4UPX5_9ROSI, V4WHF8_9ROSI -> Sucrose phosphatase-like domain, and Sucrose synthase, plant/cyanobacteria
V4RH77_9ROSI, V4RRW1_9ROSI, V4S2P1_9ROSI, V4S4S7_9ROSI, V4S6A2_9ROSI, V4S806_9ROSI, V4SBE3_9ROSI, V4SCK1_9ROSI, V4SEX8_9ROSI, V4SF93_9ROSI, V4SGQ6_9ROSI, V4SQF7_9ROSI, V4STD3_9ROSI, V4SUT4_9ROSI, V4T0T1_9ROSI, V4T2D9_9ROSI, V4T7T2_9ROSI, V4T7T3_9ROSI, V4T8K3_9ROSI, V4T9X6_9ROSI, V4TAM6_9ROSI, V4TBD2_9ROSI, V4TBL0_9ROSI, V4TDE7_9ROSI, V4TEN4_9ROSI, V4TFP2_9ROSI, V4TGU1_9ROSI, V4TIV8_9ROSI, V4TIX1_9ROSI, V4TJZ9_9ROSI, V4TK90_9ROSI, V4TKL2_9ROSI, V4TQA9_9ROSI, V4TSA5_9ROSI, V4TST1_9ROSI, V4TTA4_9ROSI, V4TUX0_9ROSI, V4U088_9ROSI, V4U0L8_9ROSI, V4U364_9ROSI, V4U6H5_9ROSI, V4U7F9_9ROSI, V4UBD9_9ROSI, V4UE78_9ROSI, V4UFA0_9ROSI, V4UHF1_9ROSI, V4UHU8_9ROSI, V4UIB6_9ROSI, V4UR21_9ROSI, V4UUT5_9ROSI, V4UVP2_9ROSI, V4V8U0_9ROSI, V4VNU9_9ROSI, V4VW82_9ROSI -> Nucleotide-sugar metabolic process, and Galactose catabolism
V4RH77_9ROSI, V4RRW1_9ROSI, V4S2P1_9ROSI, V4S4S7_9ROSI, V4S6A2_9ROSI, V4S806_9ROSI, V4SBE3_9ROSI, V4SCK1_9ROSI, V4SEX8_9ROSI, V4SF93_9ROSI, V4SGQ6_9ROSI, V4STD3_9ROSI, V4SUT4_9ROSI, V4T0T1_9ROSI, V4T2D9_9ROSI, V4T7T2_9ROSI, V4T7T3_9ROSI, V4TBD2_9ROSI, V4TBL0_9ROSI, V4TDE7_9ROSI, V4TFP2_9ROSI, V4TGU1_9ROSI, V4TJZ9_9ROSI, V4TK90_9ROSI, V4TKL2_9ROSI, V4TQA9_9ROSI, V4TSA5_9ROSI, V4TST1_9ROSI, V4TTA4_9ROSI, V4TUX0_9ROSI, V4U088_9ROSI, V4U0L8_9ROSI, V4U364_9ROSI, V4U6H5_9ROSI, V4UE78_9ROSI, V4UHF1_9ROSI, V4UIB6_9ROSI, V4UR21_9ROSI, V4UVP2_9ROSI, V4V8U0_9ROSI, V4VNU9_9ROSI, V4VW82_9ROSI -> Nucleotide-sugar biosynthetic process, and Galactose catabolism
V4RRW1_9ROSI, V4S2P1_9ROSI, V4S6A2_9ROSI, V4S806_9ROSI, V4SBE3_9ROSI, V4SCK1_9ROSI, V4SGQ6_9ROSI, V4STD3_9ROSI, V4SUT4_9ROSI, V4T2D9_9ROSI, V4T7T2_9ROSI, V4T7T3_9ROSI, V4TBL0_9ROSI, V4TFP2_9ROSI, V4TGU1_9ROSI, V4TK90_9ROSI, V4TKL2_9ROSI, V4TQA9_9ROSI, V4TSA5_9ROSI, V4TTA4_9ROSI, V4TUX0_9ROSI, V4U088_9ROSI, V4U0L8_9ROSI, V4U364_9ROSI, V4UE78_9ROSI, V4UIB6_9ROSI, V4UVP2_9ROSI, V4VNU9_9ROSI, V4VW82_9ROSI -> NAD(P)-binding domain, and Formation of the active cofactor, UDP-glucuronate
V4RRW1_9ROSI, V4S2P1_9ROSI, V4SBE3_9ROSI, V4SCK1_9ROSI, V4SUT4_9ROSI, V4T2D9_9ROSI, V4T7T2_9ROSI, V4TFP2_9ROSI, V4TGU1_9ROSI, V4TK90_9ROSI, V4TKL2_9ROSI, V4TQA9_9ROSI, V4TSA5_9ROSI, V4TTA4_9ROSI, V4TUX0_9ROSI, V4U088_9ROSI, V4U364_9ROSI, V4VNU9_9ROSI -> Mixed, incl. RmlD substrate binding domain, and Formation of the active cofactor, UDP-glucuronate
V4SBE3_9ROSI, V4SUT4_9ROSI, V4T2D9_9ROSI, V4T7T2_9ROSI, V4TFP2_9ROSI, V4TGU1_9ROSI, V4TK90_9ROSI, V4TKL2_9ROSI, V4TQA9_9ROSI, V4TSA5_9ROSI, V4TTA4_9ROSI, V4U088_9ROSI, V4VNU9_9ROSI -> RmlD substrate binding domain, and Formation of the active cofactor, UDP-glucuronate
V4T2D9_9ROSI, V4T7T2_9ROSI, V4TGU1_9ROSI, V4TK90_9ROSI, V4TTA4_9ROSI, V4VNU9_9ROSI -> UTP-monosaccharide-1-phosphate uridylyltransferase activity, and UDP-glucose 4-epimerase
V4SUT4_9ROSI, V4TFP2_9ROSI, V4TKL2_9ROSI, V4TQA9_9ROSI, V4TSA5_9ROSI, V4U088_9ROSI -> UDP binding domain, and dTDP-glucose 4,6-dehydratase
V4S6A2_9ROSI, V4STD3_9ROSI, V4T7T3_9ROSI, V4TBL0_9ROSI, V4UIB6_9ROSI, V4VW82_9ROSI -> UDP-glucuronic acid decarboxylase, and Capsule organization
V4RH77_9ROSI, V4S4S7_9ROSI, V4SEX8_9ROSI, V4SF93_9ROSI, V4T0T1_9ROSI, V4TBD2_9ROSI, V4TDE7_9ROSI, V4TJZ9_9ROSI, V4TST1_9ROSI, V4U6H5_9ROSI, V4UHF1_9ROSI, V4UR21_9ROSI, V4V8U0_9ROSI -> Mixed, incl. Nucleotidyl transferase domain, and GDP-mannose 3,5-epimerase activity
V4RH77_9ROSI, V4S4S7_9ROSI, V4SEX8_9ROSI, V4SF93_9ROSI, V4TBD2_9ROSI, V4U6H5_9ROSI, V4V8U0_9ROSI -> Mixed, incl. Mannoprotein metabolic process, and GDP-mannose 3,5-epimerase activity
V4T7N6_9ROSI, V4TS72_9ROSI, V4TX19_9ROSI, V4U2B1_9ROSI, V4VT15_9ROSI -> Response to benomyl
V4SQF7_9ROSI, V4TAM6_9ROSI, V4TEN4_9ROSI, V4TIV8_9ROSI, V4TIX1_9ROSI, V4U7F9_9ROSI, V4UBD9_9ROSI, V4UFA0_9ROSI, V4UHU8_9ROSI, V4UUT5_9ROSI -> Synthesis of UDP-N-acetyl-glucosamine, and Phosphomannomutase activity
V4SQF7_9ROSI, V4U7F9_9ROSI, V4UBD9_9ROSI, V4UHU8_9ROSI, V4UUT5_9ROSI -> UDP-N-acetylgalactosamine metabolic process, and Alpha-D-phosphohexomutase, alpha/beta/alpha I/II/III
V4S2S5_9ROSI, V4S9X9_9ROSI, V4SDJ8_9ROSI, V4SFX9_9ROSI, V4SJ69_9ROSI, V4SQY7_9ROSI, V4SWH3_9ROSI, V4SY76_9ROSI, V4T1D7_9ROSI, V4T2R5_9ROSI, V4T485_9ROSI, V4TP75_9ROSI, V4TZZ0_9ROSI, V4U0P1_9ROSI, V4U1K1_9ROSI, V4UCU0_9ROSI, V4UFK1_9ROSI, V4UX44_9ROSI, V4VNP3_9ROSI -> Mixed, incl. Monosaccharide catabolic process, and Lactose metabolic process
V4S9X9_9ROSI, V4SDJ8_9ROSI, V4SJ69_9ROSI, V4SWH3_9ROSI, V4SY76_9ROSI, V4T1D7_9ROSI, V4T2R5_9ROSI, V4T485_9ROSI, V4TP75_9ROSI, V4TZZ0_9ROSI, V4U1K1_9ROSI, V4UCU0_9ROSI -> Mixed, incl. Galactose mutarotase-like, and Lactose metabolic process
V4SDJ8_9ROSI, V4SWH3_9ROSI, V4T1D7_9ROSI, V4T2R5_9ROSI, V4TP75_9ROSI, V4TZZ0_9ROSI, V4U1K1_9ROSI -> Mixed, incl. D-xylose metabolic process, and Galactokinase
V4RL77_9ROSI, V4RNL2_9ROSI, V4RUB2_9ROSI, V4S0T4_9ROSI, V4S3Q0_9ROSI, V4S3Q5_9ROSI, V4S8R0_9ROSI, V4SEM9_9ROSI, V4SJ00_9ROSI, V4SJQ1_9ROSI, V4SUY8_9ROSI, V4SWH8_9ROSI, V4SWK7_9ROSI, V4SXG0_9ROSI, V4SXV9_9ROSI, V4SZM2_9ROSI, V4T117_9ROSI, V4T2T0_9ROSI, V4T2Z8_9ROSI, V4T4W0_9ROSI, V4TBL8_9ROSI, V4TEV9_9ROSI, V4TKY2_9ROSI, V4TN15_9ROSI, V4TNF6_9ROSI, V4TQX8_9ROSI, V4TQY5_9ROSI, V4TTD1_9ROSI, V4TZ69_9ROSI, V4U0W6_9ROSI, V4U4A9_9ROSI, V4U5U6_9ROSI, V4U6R3_9ROSI, V4U8N3_9ROSI, V4U9I0_9ROSI, V4U9K5_9ROSI, V4UAG3_9ROSI, V4UBB4_9ROSI, V4UC97_9ROSI, V4UFP7_9ROSI, V4UGI1_9ROSI, V4UGJ9_9ROSI, V4UJ51_9ROSI, V4UK99_9ROSI, V4ULS3_9ROSI, V4UNU7_9ROSI, V4UUE6_9ROSI, V4UUT3_9ROSI, V4VI55_9ROSI, V4VJ61_9ROSI, V4VZ24_9ROSI, V4W7Y8_9ROSI, V4WFI2_9ROSI -> Cyanoamino acid metabolism, and Cellulase activity
V4RL77_9ROSI, V4RNL2_9ROSI, V4RUB2_9ROSI, V4S0T4_9ROSI, V4S3Q0_9ROSI, V4S3Q5_9ROSI, V4S8R0_9ROSI, V4SEM9_9ROSI, V4SJ00_9ROSI, V4SJQ1_9ROSI, V4SUY8_9ROSI, V4SWK7_9ROSI, V4SXG0_9ROSI, V4SXV9_9ROSI, V4SZM2_9ROSI, V4T117_9ROSI, V4T2T0_9ROSI, V4T2Z8_9ROSI, V4T4W0_9ROSI, V4TBL8_9ROSI, V4TKY2_9ROSI, V4TN15_9ROSI, V4TNF6_9ROSI, V4TQX8_9ROSI, V4TQY5_9ROSI, V4TTD1_9ROSI, V4U0W6_9ROSI, V4U4A9_9ROSI, V4U5U6_9ROSI, V4U6R3_9ROSI, V4U8N3_9ROSI, V4U9K5_9ROSI, V4UAG3_9ROSI, V4UBB4_9ROSI, V4UC97_9ROSI, V4UFP7_9ROSI, V4UGI1_9ROSI, V4UGJ9_9ROSI, V4UJ51_9ROSI, V4UK99_9ROSI, V4UNU7_9ROSI, V4UUE6_9ROSI, V4UUT3_9ROSI, V4VI55_9ROSI, V4VZ24_9ROSI, V4W7Y8_9ROSI, V4WFI2_9ROSI -> Cyanoamino acid metabolism, and Cellulase activity
V4RL77_9ROSI, V4RNL2_9ROSI, V4RUB2_9ROSI, V4S0T4_9ROSI, V4S3Q0_9ROSI, V4S3Q5_9ROSI, V4S8R0_9ROSI, V4SEM9_9ROSI, V4SJ00_9ROSI, V4SJQ1_9ROSI, V4SUY8_9ROSI, V4SWK7_9ROSI, V4SXG0_9ROSI, V4SXV9_9ROSI, V4SZM2_9ROSI, V4T117_9ROSI, V4T2Z8_9ROSI, V4T4W0_9ROSI, V4TBL8_9ROSI, V4TKY2_9ROSI, V4TN15_9ROSI, V4TNF6_9ROSI, V4TQX8_9ROSI, V4TQY5_9ROSI, V4TTD1_9ROSI, V4U0W6_9ROSI, V4U4A9_9ROSI, V4U5U6_9ROSI, V4U6R3_9ROSI, V4U8N3_9ROSI, V4U9K5_9ROSI, V4UAG3_9ROSI, V4UBB4_9ROSI, V4UC97_9ROSI, V4UFP7_9ROSI, V4UGI1_9ROSI, V4UJ51_9ROSI, V4UUE6_9ROSI, V4VI55_9ROSI, V4VZ24_9ROSI, V4W7Y8_9ROSI, V4WFI2_9ROSI -> Glycosyl hydrolase family 1, and Cellulase activity
V4RL77_9ROSI, V4RNL2_9ROSI, V4RUB2_9ROSI, V4S0T4_9ROSI, V4S8R0_9ROSI, V4SEM9_9ROSI, V4SJ00_9ROSI, V4SJQ1_9ROSI, V4SUY8_9ROSI, V4SWK7_9ROSI, V4SXV9_9ROSI, V4SZM2_9ROSI, V4T117_9ROSI, V4T2Z8_9ROSI, V4T4W0_9ROSI, V4TKY2_9ROSI, V4TN15_9ROSI, V4TNF6_9ROSI, V4TQX8_9ROSI, V4TQY5_9ROSI, V4TTD1_9ROSI, V4U0W6_9ROSI, V4U4A9_9ROSI, V4U5U6_9ROSI, V4U6R3_9ROSI, V4U8N3_9ROSI, V4U9K5_9ROSI, V4UAG3_9ROSI, V4UBB4_9ROSI, V4UC97_9ROSI, V4UFP7_9ROSI, V4UGI1_9ROSI, V4UUE6_9ROSI, V4VI55_9ROSI, V4VZ24_9ROSI, V4W7Y8_9ROSI, V4WFI2_9ROSI -> Glycosyl hydrolase family 1, and Glucan catabolic process
V4RL77_9ROSI, V4RNL2_9ROSI, V4RUB2_9ROSI, V4S0T4_9ROSI, V4S8R0_9ROSI, V4SEM9_9ROSI, V4SJQ1_9ROSI, V4SWK7_9ROSI, V4SXV9_9ROSI, V4SZM2_9ROSI, V4T117_9ROSI, V4T2Z8_9ROSI, V4T4W0_9ROSI, V4TKY2_9ROSI, V4TN15_9ROSI, V4TNF6_9ROSI, V4TQX8_9ROSI, V4TQY5_9ROSI, V4TTD1_9ROSI, V4U0W6_9ROSI, V4U4A9_9ROSI, V4U5U6_9ROSI, V4U8N3_9ROSI, V4UAG3_9ROSI, V4UBB4_9ROSI, V4UC97_9ROSI, V4UFP7_9ROSI, V4UGI1_9ROSI, V4UUE6_9ROSI, V4VI55_9ROSI, V4W7Y8_9ROSI, V4WFI2_9ROSI -> Glycosyl hydrolase family 1, and Glucan catabolic process
V4RNL2_9ROSI, V4S0T4_9ROSI, V4S8R0_9ROSI, V4SJQ1_9ROSI, V4SWK7_9ROSI, V4SXV9_9ROSI, V4SZM2_9ROSI, V4T117_9ROSI, V4T2Z8_9ROSI, V4TKY2_9ROSI, V4TN15_9ROSI, V4TNF6_9ROSI, V4TQX8_9ROSI, V4TQY5_9ROSI, V4U0W6_9ROSI, V4U4A9_9ROSI, V4U5U6_9ROSI, V4U8N3_9ROSI, V4UAG3_9ROSI, V4UC97_9ROSI, V4UFP7_9ROSI, V4UGI1_9ROSI, V4UUE6_9ROSI, V4VI55_9ROSI, V4W7Y8_9ROSI, V4WFI2_9ROSI -> Glycosyl hydrolase family 1, and Glycoside hydrolase family 9, His active site
V4RNL2_9ROSI, V4S0T4_9ROSI, V4S8R0_9ROSI, V4SWK7_9ROSI, V4SXV9_9ROSI, V4SZM2_9ROSI, V4T117_9ROSI, V4T2Z8_9ROSI, V4TKY2_9ROSI, V4TNF6_9ROSI, V4TQX8_9ROSI, V4TQY5_9ROSI, V4U5U6_9ROSI, V4U8N3_9ROSI, V4UAG3_9ROSI, V4UC97_9ROSI, V4UFP7_9ROSI, V4UGI1_9ROSI, V4VI55_9ROSI, V4W7Y8_9ROSI, V4WFI2_9ROSI -> Glycosyl hydrolase family 1
